beta-Lactam resistance - Alteracholeplasma palmae
KEGG pathway apal01501
Organism: Alteracholeplasma palmae (Prokaryotes > Bacteria > Mycoplasmatota > Acholeplasma)
Genes are placed on KEGG's reference pathway by orthology. The organism may not use every step.
Class: Human Diseases > Drug resistance: antimicrobial

## Interactions and regulation (reference wiring, genes placed by orthology)
Key: -> activation, -| inhibition, => induced expression, =| repressed expression, --- binding, -+- dissociation, ..> indirect effect, -/- lost interaction, ... state change.
beta-Lactam antibiotics -> BN85402180 [oppA] group (BN85402180 [oppA], BN85402190 [oppB], BN85402200 [oppC], BN85402210 [oppD], BN85402220 [oppF]) (indirect effect)

## Genes
BN85402220: Oligopeptide ABC transporter, ATP binding protein [K10823]
BN85402180: ABC-type transport system, substrat-binding component [K15580]
BN85402190: ABC-type dipeptide/oligopeptide/nickel transport systems, permease component [K15581]
BN85402200: ABC-type dipeptide/oligopeptide/nickel transport systems, permease component [K15582]
BN85402210: Oligopeptide ABC transporter, ATP-binding protein [K15583]
